Abscisic acid homeostasis

Organism: Vitis vinifera
Source: Plant Reactome R-VVN-9608520; GO: abscisic acid homeostasis (GO:1902265)

Inferred computationally, by protein orthology, from the curated rice pathway; names of forms and residue numbers follow that pathway's proteins.

Part of: Hormone signaling, transport, and metabolism
Contains the pathways:
- Abscisic acid biosynthesis

Genes (sub-pathways included) (7): Vitvi06g00956, Vitvi10g00821, Vitvi13g01545, Vitvi18g02167, Vitvi18g02171, Vitvi18g04637, Vitvi19g01356